# Protein homeostasis > ubiquitin-proteasome system > ubiquitin-fold protein deconjugation > ubiquitin deconjugation > UBP deubiquitinase activities > deubiquitinase (UBP5/8-11)

Organism: Arabidopsis thaliana
Source: MapMan bin assignment (MapMan store resource 532)

Genes assigned to this bin (5):
- UBP11 (ubiquitin-specific protease 11)
- UBP5 (ubiquitin-specific protease 5)
- UBP10 (ubiquitin-specific protease 10)
- UBP8 (ubiquitin-specific protease 8)
- UBP9 (ubiquitin-specific protease 9)

Identifier: 19.2.3.1.1.3
Parent bin: Protein homeostasis > ubiquitin-proteasome system > ubiquitin-fold protein deconjugation > ubiquitin deconjugation > UBP deubiquitinase activities
